Regulon: LOC105160965 targets
Species: Sesamum indicum
Database: PlantRegMap
Method: promoter motif matches that lie in conserved elements or pass the FunTFBS conservation filter

Targets with a functional binding site (FunTFBS) (5):
LOC105161135, LOC105161860, LOC105165627, LOC105172835, LOC105174647

Targets with a motif in a conserved element (23):
LOC105179347, LOC105178616, LOC105175324, LOC105157439, LOC105155641, LOC105160699, LOC105155578, LOC105176749, LOC105155633, LOC105176313, LOC105158163, LOC105157925, LOC105162157, LOC105177426, LOC105173914, LOC105164227, LOC105168410, LOC105179771, LOC105159139, LOC105174446, LOC105162156, LOC105175130, LOC105170404
